Organism: Heyndrickxia oleronia. Proteins placed by automatic annotation (unreviewed entries).

Member: glucosamine-1-phosphate N-acetyltransferase (EC 2.3.1.157); UDP-N-acetylglucosamine diphosphorylase (EC 2.7.7.23). Genes: glmU (BWZ43_04005, A0A8E2LH10)
  alpha-D-glucosamine 1-phosphate + acetyl-CoA = N-acetyl-alpha-D-glucosamine 1-phosphate + CoA + H(+) [RHEA:13725]
  N-acetyl-alpha-D-glucosamine 1-phosphate + UTP + H(+) = UDP-N-acetyl-alpha-D-glucosamine + diphosphate [RHEA:13509]

Pathway: LPS lipid A biosynthesis (bacterial outer membrane biogenesis) in Heyndrickxia oleronia.
